Acetyl-CoA biosynthesis in Nocardia wallacei

Class: Metabolic intermediate biosynthesis. Proteins placed by automatic annotation (unreviewed entries).

Sub-pathway: acetyl-CoA from acetate
Step 1 of 2: acetate kinase (EC 2.7.2.1). Genes: ackA (NWFMUON74_67590, A0A7G1KUV9)
  acetate + ATP = acetyl phosphate + ADP [RHEA:11352]
Step 2 of 2: phosphate acetyltransferase (EC 2.3.1.8). Genes: pta (NWFMUON74_67600, A0A7G1KUN8)
  acetyl-CoA + phosphate = acetyl phosphate + CoA [RHEA:19521]
